Organism: Albidovulum denitrificans. Proteins placed by automatic annotation (unreviewed entries).

Member: L-rhamnose mutarotase (EC 5.1.3.32). Genes: rhaM (LX70_03487, A0A2S8S383)
  alpha-L-rhamnose = beta-L-rhamnose [RHEA:25584]

Pathway: L-rhamnose metabolism (carbohydrate metabolism) in Albidovulum denitrificans.
